L-homocysteine biosynthesis in Kribbella italica

Class: Amino-acid biosynthesis. Proteins placed by automatic annotation (unreviewed entries).

Sub-pathway: L-homocysteine from S-adenosyl-L-homocysteine
Step 1 of 1: adenosylhomocysteinase (EC 3.13.2.1). Genes: ahcY (HDA39_007839, A0A7W9JFZ5)
  S-adenosyl-L-homocysteine + H2O = L-homocysteine + adenosine [RHEA:21708]
